Pathway: Atrazine degradation - Rhizobium lentis
KEGG pathway rln00791
Organism: Rhizobium lentis (Prokaryotes > Bacteria > Alphaproteobacteria > Rhizobium)
Derived from the reference map by orthology, which does not show that the pathway is active here.
Class: Metabolism > Xenobiotics biodegradation and metabolism

Reactions:
  Urea => CO2. Urea + H2O <=> CO2 + 2 Ammonia (R00131, EC 3.5.1.5). Catalysed by urease subunit alpha: ureC (J0663_04255); urease subunit beta: J0663_04270; urease subunit gamma: J0663_04280.
  Urea-1-carboxylate => CO2. Urea-1-carboxylate + H2O <=> 2 CO2 + 2 Ammonia (R00005, EC 3.5.1.54). Catalysed by allophanate hydrolase: atzF (J0663_25565).
  Urea => HCO3-. Urea + 2 H2O <=> HCO3- + 2 Ammonia (R13420, EC 3.5.1.5). Catalysed by urease subunit alpha: ureC; urease subunit beta: J0663_04270; urease subunit gamma: J0663_04280.
  Hydroxyatrazine => N-Isopropylammelide. Hydroxyatrazine + H2O <=> N-Isopropylammelide + Ethylamine (R05559, EC 3.5.4.43). Catalysed by hydroxydechloroatrazine ethylaminohydrolase: J0663_28690.
  Biuret => Urea-1-carboxylate. Biuret + H2O <=> Urea-1-carboxylate + Ammonia (R05563, EC 3.5.1.84). Catalysed by biuret amidohydrolase: J0663_25540.
  2-Chloro-4-hydroxy-6-amino-1,3,5-triazine => Ammelide. 2-Chloro-4-hydroxy-6-amino-1,3,5-triazine + H2O <=> Ammelide + Hydrochloric acid (R06966, EC 3.5.4.43). Catalysed by hydroxydechloroatrazine ethylaminohydrolase: J0663_28690.
  Carboxyguanidine + H2O <=> Urea-1-carboxylate + Ammonia (R13628, EC 3.5.1.140). Catalysed by carboxyguanidine deiminase: J0663_25580; carboxyguanidine deiminase: J0663_25575.
  Triuret + H2O <=> 1-Carboxybiuret + Ammonia (R13636, EC 3.5.2.-). Catalysed by triuret hydrolase: J0663_25530.
